Lipoprotein biosynthesis (signal peptide cleavage) in Roseivivax isoporae LMG 25204

Class: Protein modification. Proteins placed by automatic annotation (unreviewed entries).

Other members. Genes: lspA (RISW2_09600, X7F621), lspA (RISW2_12330, X7FCA9)
